# Protein export - Butyricimonas faecalis
KEGG pathway buy03060
Organism: Butyricimonas faecalis (Prokaryotes > Bacteria > Bacteroidota > Butyricimonas)
Genes are placed on KEGG's reference pathway by orthology. The organism may not use every step.
Class: Genetic Information Processing > Folding, sorting and degradation

The protein export is the active transport of proteins from the cytoplasm to the exterior of the cell, or to the periplasmic compartment in Gram-negative bacteria. The sec dependent pathway is the general protein export system that transports newly synthesized proteins into or across the cell membrane. The translocation channel is formed from a conserved trimeric membrane protein complex, called the Sec61/SecY complex. The twin-arginine translocation (Tat) pathway is another protein transport system that transports folded proteins in bacteria, archaea, and chloroplasts. Many Tat systems comprise three functionally different membrane proteins, TatA, TatB, and TatC, but TatA and TatE seem to have overlapping functions, with TatA having by far the more important role.

Genes:
* secY (D8S85_14950): preprotein translocase subunit SecY [K03076]
* secE (D8S85_09765): preprotein translocase subunit SecE [K03073]
* secG (D8S85_14675): preprotein translocase subunit SecG [K03075]
* D8S85_09035: protein translocase subunit SecDF [K12257]
* yajC (D8S85_08625): preprotein translocase subunit YajC [K03210]
* yidC (D8S85_10000): membrane protein insertase YidC [K03217]
* secA (D8S85_01005): preprotein translocase subunit SecA [K03070; EC 7.4.2.8]
* D8S85_08575: signal recognition particle protein [K03106; EC 3.6.5.4]
* ffs (D8S85_18705): signal recognition particle sRNA small type [K01983]
* ftsY (D8S85_00330): signal recognition particle-docking protein FtsY [K03110]
* lepB (D8S85_00400): signal peptidase I [K03100; EC 3.4.21.89]
* lepB (D8S85_02805): signal peptidase I [K03100; EC 3.4.21.89]
* lepB (D8S85_10665): signal peptidase I [K03100; EC 3.4.21.89]
* D8S85_14515: lipoprotein signal peptidase [K03101; EC 3.4.23.36]
